Gluconeogenesis in Tortispora caseinolytica NRRL Y-17796

Class: Carbohydrate biosynthesis. Proteins placed by automatic annotation (unreviewed entries).

Member: triose-phosphate isomerase (EC 5.3.1.1). Genes: CANCADRAFT_44489 (A0A1E4TGF7)
  D-glyceraldehyde 3-phosphate = dihydroxyacetone phosphate [RHEA:18585]
Member: phosphoenolpyruvate carboxykinase (ATP) (EC 4.1.1.49). Genes: CANCADRAFT_32618 (A0A1E4TC84)
  oxaloacetate + ATP = phosphoenolpyruvate + ADP + CO2 [RHEA:18617]
Member: pyruvate carboxylase (EC 6.4.1.1). Genes: CANCADRAFT_30005 (A0A1E4TIT0)
  hydrogencarbonate + pyruvate + ATP = oxaloacetate + ADP + phosphate + H(+) [RHEA:20844]
